Pathway: Virion - Flavivirus and Alphavirus - Sander lucioperca (pikeperch)
KEGG pathway sluc03264
Organism: Sander lucioperca (pikeperch) (Eukaryotes > Animals > Fishes > other Teleostei)
Genes are placed on KEGG's reference pathway by orthology. The organism may not use every step.
Class: Genetic Information Processing > Information processing in viruses

## Genes
tyro3 (116053572): tyrosine-protein kinase receptor TYRO3 isoform X1 [K05116; EC 2.7.10.1]
phb1 (116063983): prohibitin [K17080]
